D-alanine biosynthesis in Isoptericola dokdonensis DS-3

Class: Amino-acid biosynthesis. Proteins placed by automatic annotation (unreviewed entries).

Sub-pathway: D-alanine from L-alanine
Step 1 of 1: alanine racemase (EC 5.1.1.1). Genes: alr (I598_1589, A0A161HPY2)
  L-alanine = D-alanine [RHEA:20249]
